Protoporphyrin-IX biosynthesis in Musa acuminata subsp. malaccensis

Class: Porphyrin-containing compound metabolism. Proteins placed by automatic annotation (unreviewed entries).

Sub-pathway: 5-aminolevulinate from L-glutamyl-tRNA(Glu)
Step 1 of 2: glutamyl-tRNA reductase (EC 1.2.1.70). Genes: Ma02_g00210 (A0A804HXQ3), Ma04_g18850 (A0A804IR94), Ma08_g14810 (A0A804K6N8)
  (S)-4-amino-5-oxopentanoate + tRNA(Glu) + NADP(+) = L-glutamyl-tRNA(Glu) + NADPH + H(+) [RHEA:12344]
Step 2 of 2: glutamate-1-semialdehyde 2,1-aminomutase (EC 5.4.3.8). Genes: Ma06_g09580 (A0A804JEG1)
  (S)-4-amino-5-oxopentanoate = 5-aminolevulinate [RHEA:14265]

Sub-pathway: coproporphyrinogen-III from 5-aminolevulinate
Step 1 of 4: porphobilinogen synthase (EC 4.2.1.24). Genes: Ma09_g14110 (A0A804KJE1)
  2 5-aminolevulinate = porphobilinogen + 2 H2O + H(+) [RHEA:24064]
Step 3 of 4: uroporphyrinogen-III synthase (EC 4.2.1.75). Genes: Ma02_g09590 (A0A804I104)
  hydroxymethylbilane = uroporphyrinogen III + H2O [RHEA:18965]
Step 4 of 4: uroporphyrinogen decarboxylase (EC 4.1.1.37). Genes: Ma06_g23970 (A0A804JJR1), Ma06_g24480 (A0A804JJX8), Ma11_g10180 (A0A804L698)
  uroporphyrinogen III + 4 H(+) = coproporphyrinogen III + 4 CO2 [RHEA:19865]

Sub-pathway: protoporphyrinogen-IX from coproporphyrinogen-III (O2 route)
Step 1 of 1: coproporphyrinogen oxidase (EC 1.3.3.3). Genes: Ma02_g04400 (A0A804HZ65), Ma03_g24960 (A0A804IFZ6), Ma11_g23950 (A0A804LBC0)
  coproporphyrinogen III + O2 + 2 H(+) = protoporphyrinogen IX + 2 CO2 + 2 H2O [RHEA:18257]

Sub-pathway: protoporphyrin-IX from protoporphyrinogen-IX
Step 1 of 1: protoporphyrinogen oxidase (EC 1.3.3.4). Genes: Ma10_g16570 (A0A804KX05), Ma11_g16160 (A0A804L8F1)
  protoporphyrinogen IX + 3 O2 = protoporphyrin IX + 3 H2O2 [RHEA:25576]

Not placed at a step:
Other members. Genes: Ma01_g21610 (A0A804HWU8), Ma08_g33750 (A0A804KDT3)
